Organism: Aeromicrobium terrae. Proteins placed by automatic annotation (unreviewed entries).

Sub-pathway: GMP from XMP (L-Gln route)
Step 1 of 1: GMP synthase (glutamine-hydrolyzing) (EC 6.3.5.2). Genes: guaA (FHP06_14460, A0A5C8NEF4)
  XMP + L-glutamine + ATP + H2O = GMP + L-glutamate + AMP + diphosphate + 2 H(+) [RHEA:11680]

Pathway: GMP biosynthesis (purine metabolism) in Aeromicrobium terrae.
